Nanomaterial induced apoptosis
Canis familiaris pathway, WikiPathways WP2507
This pathway was inferred from Homo sapiens pathway WP2507.gpml (WP2507_r139971) with a 95.0% conversion rate.
Classified as: nanomaterial response pathway; apoptotic cell death pathway

Apotosis caused by nanomaterials, such as single-walled carbon nanohorns, titanium oxide, and polystyrene nanoparticles, may be induced through lysosomal impairment. For example, PAMAMs have been found to cause mitochondrial membrane destabilization, and silver and gold nanoparticles are reported to induce ER stress, which may lead to cytochrome c release from mitochondria.

Proteins on this pathway have targeted assays available via the CPTAC Assay Portal

Steps of the pathway:
- FASLG binds FAS
- FAS -> FADD
- FADD -> CASP8
- CASP8 -> tBID
- CASP8 -> (CASP7, CASP6, CASP3)
- tBID -> (BAK1, BAX)
- (BAK1, BAX) => mitochondria
- mitochondria -> (DIABLO, HTRA2)
- mitochondria -> (AIFM1, ENDOG)
- (DIABLO, HTRA2) -| IAPs
- IAPs -| CASP9
- IAPs -| (CASP7, CASP6, CASP3)
- (CASP7, CASP6, CASP3) -> [APOPTOSIS]
- (AIFM1, ENDOG) -> DNA [nucleus]
- DNA [nucleus] -> [APOPTOSIS]
- Lytic granule -> PRF1
- PRF1 -> (CASP7, CASP6, CASP3)
- PRF1 -> [APOPTOSIS]
- PAMAM -> mitochondria
- Lysosomal impairment -> Cathepsins
- Cathepsins -| BCL2
- BCL2 -| mitochondria
- CYCS -> APAF1
- APAF1 -> CASP9
- CFLAR -| CASP8
- Ag NP -> endoplasmic reticulum
- endoplasmic reticulum -> Ca²⁺
- endoplasmic reticulum -> (CASP7, CASP6, CASP3) (with CASP9)
- endoplasmic reticulum -> [UPR]
- Ca²⁺ -> mitochondria
- [UPR] -> DNA [nucleus]
- Au NP -> endoplasmic reticulum

Gene products (20): BCL2, FADD, CASP8, AIFM1, DIABLO, CASP7, BAK1, FASLG, CASP9, CFLAR, FAS, tBID, CYCS, APAF1, CASP6, CASP3, BAX, PRF1, ENDOG, HTRA2

Small molecules: TiO₂ NP, Au NP, Polystyrene NP, Nanohorn, DNA, Ca²⁺, PAMAM, Ag NP

Linked pathways: UPR; APOPTOSIS
Literature for components:
- TiO₂ NP: PMID 20398356
- Au NP: PMID 22107733
- Polystyrene NP: PMID 19206551
- Nanohorn: PMID 22209643
- PAMAM: PMID 19643170
- Ag NP: PMID 22064246
References:
- Xia T et al. (2008) Cationic polystyrene nanosphere toxicity depends on cell-specific endocytic and mitochondrial injury pathways. ACS Nano. PMID 19206551
- Hussain S et al. (2010) Carbon black and titanium dioxide nanoparticles elicit distinct apoptotic pathways in bronchial epithelial cells. Part Fibre Toxicol. PMID 20398356
- Tsai YY et al. (2011) Identification of the nanogold particle-induced endoplasmic reticulum stress by omic techniques and systems biology analysis. ACS Nano. PMID 22107733
- Andón FT et al. (2012) Programmed Cell Death: Molecular Mechanisms and Implications for Safety Assessment of Nanomaterials. Acc Chem Res. PMID 22720979
- Lee JH et al. (2009) Nanosized polyamidoamine (PAMAM) dendrimer-induced apoptosis mediated by mitochondrial dysfunction. Toxicol Lett. PMID 19643170
- Tahara Y et al. (2012) Lysosomal membrane destabilization induced by high accumulation of single-walled carbon nanohorns in murine macrophage RAW 264.7. Biomaterials. PMID 22209643
- Zhang R et al. (2012) Endoplasmic reticulum stress signaling is involved in silver nanoparticles-induced apoptosis. Int J Biochem Cell Biol. PMID 22064246